Organism: Arabis alpina
Source: PlantRegMap
Method: promoter scan with the factor's binding motif, no further support

Genes with the motif in their promoter (287):
AALP_AA8G477500, AALP_AA3G189700, AALP_AA5G129800, AALP_AAs52075U000200, AALP_AA3G292800, AALP_AA8G115300, AALP_AAs70231U000200, AALP_AA8G361700, AALP_AA1G241800, AALP_AA3G344100, AALP_AA8G316200, AALP_AA2G220900, AALP_AAs51418U000300, AALP_AA2G076800, AALP_AAs60498U000100, AALP_AA5G096100, AALP_AA6G129500, AALP_AA2G199700, AALP_AA6G323000, AALP_AA8G177000, AALP_AA6G098100, AALP_AA5G200100, AALP_AA4G159000, AALP_AAs50665U000500, AALP_AA4G210500,
AALP_AA3G209400, AALP_AA6G006800, AALP_AA1G158300, AALP_AA8G422400, AALP_AA2G040900, AALP_AA7G240900, AALP_AA3G296600, AALP_AA6G038300, AALP_AA1G211000, AALP_AA4G048000, AALP_AA7G081500, AALP_AA8G118900, AALP_AA6G151700, AALP_AA7G187600, MED4, AALP_AA3G241500, AALP_AA3G042300, AALP_AA5G172200, AALP_AA7G060000, AALP_AAs39140U000200, AALP_AA7G145000, AALP_AA6G110500, AALP_AA3G257400, AALP_AA4G085700, AALP_AA4G201900,
AALP_AA6G232900, AALP_AA8G310500, AALP_AA3G273600, AALP_AAs53687U000100, AALP_AA3G133500, AALP_AAs58904U000500, AALP_AA8G153000, AALP_AA3G334300, AALP_AAs53210U000200, AALP_AA3G274200, AALP_AA6G332200, AALP_AA7G273100, AALP_AA1G027600, AALP_AAs42588U000100, AALP_AA5G038800, AALP_AA6G309200, AALP_AA5G200600, MED18, AALP_AA3G106100, AALP_AA1G008500, AALP_AA4G199400, AALP_AA1G141700, AALP_AA8G356400, AALP_AAs74787U000100, AALP_AA1G038400,
AALP_AA6G180200, AALP_AAs63571U000300, AALP_AA2G111200, AALP_AA6G344800, AALP_AA7G107100, AALP_AA8G115900, AALP_AA8G218300, AALP_AA1G197600, AALP_AA2G179100, AALP_AAs75002U000100, AALP_AA1G225900, AALP_AA8G257100, AALP_AA1G081000, AALP_AA3G184600, AALP_AAs60129U000100, AALP_AA1G189800, AALP_AA8G488100, AALP_AA8G282000, AALP_AAs55131U000100, AALP_AA5G090700, AALP_AA7G018200, AALP_AA7G049200, AALP_AA7G129100, AALP_AA4G090000, AALP_AA4G253200,
AALP_AAs62632U000100, AALP_AA5G107300, AALP_AAs41441U000100, AALP_AA2G191400, AALP_AA6G221000, AALP_AAs57670U000100, AALP_AA2G095100, AALP_AA6G051900, AALP_AAs48852U000100, AALP_AA3G304900, AALP_AAs46979U000100, AALP_AA3G206400, AALP_AA1G289400, AALP_AAs62710U000200, AALP_AA6G035700, AALP_AAs45060U000300, AALP_AA8G182700, AALP_AA5G028800, AALP_AAs50494U000100, AALP_AA6G217500, AALP_AA6G224900, AALP_AA4G038000, AALP_AA1G234400, AALP_AA6G107100, AALP_AA8G412000,
AALP_AA6G050600, AALP_AA3G110200, AALP_AA8G343100, AALP_AA6G006700, AALP_AAs74635U000200, AALP_AA4G142600, AALP_AA6G335700, AALP_AAs59035U000100, AALP_AA2G149000, AALP_AA1G220200, AALP_AA6G217600, AALP_AA5G246900, AALP_AAs68705U000100, AALP_AAs42556U000600, AALP_AA2G148900, AALP_AA5G010000, AALP_AA7G106400, AALP_AA3G133900, AALP_AA1G069500, AALP_AA7G087200, AALP_AA1G016100, AALP_AA8G304800, AALP_AA7G047500, AALP_AAs63146U000100, AALP_AA1G290800,
AALP_AA2G060300, AALP_AA8G159300, AALP_AA5G249800, AALP_AA7G155600, AALP_AA6G276200, AALP_AA7G027500, AALP_AA8G262900, AALP_AA3G023700, AALP_AA3G231000, AALP_AA3G221000, AALP_AAs63758U000100, AALP_AA8G137600, AALP_AAs52786U000400, AALP_AA3G274700, AALP_AA5G163700, AALP_AA8G048800, AALP_AA2G030200, AALP_AAs42556U000700, AALP_AA1G022500, AALP_AA1G162100, AALP_AA4G141800, AALP_AA3G274800, AALP_AA8G446700, AALP_AA7G130200, AALP_AA3G262700,
AALP_AA6G113300, AALP_AAs42226U000400, AALP_AA5G211500, AALP_AA3G185700, AALP_AA4G256300, AALP_AAs39075U000100, AALP_AA1G117300, AALP_AA8G053500, AALP_AA8G409700, AALP_AA6G191100, AALP_AA2G046400, AALP_AA3G206200, AALP_AA7G096400, AALP_AAs58370U000100, AALP_AA8G357500, AALP_AA1G213200, AALP_AA1G209300, AALP_AA2G127800, AALP_AA6G130100, AALP_AA1G025400, AALP_AAs41929U000200, AALP_AA2G225000, AALP_AA3G133800, AALP_AA2G094300, AALP_AA2G003200,
AALP_AA6G214800, AALP_AA6G100200, AALP_AAs45078U000900, AALP_AA4G219000, AALP_AA4G113000, AALP_AA7G146700, AALP_AA1G252300, AALP_AA8G189300, AALP_AA5G184900, AALP_AA4G151200, AALP_AA7G174300, AALP_AAs49647U000100, AALP_AAs54352U000100, AALP_AA8G148900, AALP_AA3G045800, AALP_AA1G315100, AALP_AA6G248200, AALP_AA1G081900, AALP_AAs50253U000700, AALP_AA7G066900, AALP_AA7G225000, AALP_AA1G239000, AALP_AA6G231500, AALP_AAs67063U000100, AALP_AA8G025600,
AALP_AA8G367000, AALP_AA6G286600, AALP_AA8G304700, AALP_AA3G308900, AALP_AAs71510U000100, AALP_AA1G204300, AALP_AA5G261100, AALP_AAs39369U000100, AALP_AA8G422000, AALP_AA1G217100, AALP_AA6G179100, AALP_AA2G125600, AALP_AA6G278200, AALP_AA1G339300, AALP_AA6G206000, AALP_AA8G201900, AALP_AA3G119200, AALP_AAs47043U000100, AALP_AA4G103700, AALP_AAs73735U000400, AALP_AA2G019400, AALP_AA7G028300, AALP_AA3G264700, AALP_AA2G003000, AALP_AA2G051300,
AALP_AA4G007600, AALP_AAs68615U000100, AALP_AA5G019700, AALP_AA7G193900, AALP_AA4G050400, AALP_AA1G097500, AALP_AA1G291000, AALP_AA4G016700, AALP_AA2G096900, AALP_AAs55242U000300, AALP_AAs54424U000200, AALP_AA3G116700, AALP_AAs45999U000700, AALP_AA7G177700, AALP_AA8G512600, AALP_AA6G010800, AALP_AA2G165600, AALP_AA8G212800, AALP_AA6G344900, AALP_AA6G323200, AALP_AA7G126100, AALP_AA2G052300, AALP_AA1G189100, AALP_AA6G227200, AALP_AA3G206900,
AALP_AA2G023800, AALP_AA6G198900, AALP_AAs40209U000500, AALP_AAs45999U000900, AALP_AA7G240800, AALP_AA7G141300, AALP_AA6G167000, AALP_AAs57597U000300, AALP_AA6G246200, AALP_AA2G103000, AALP_AA6G174600, AALP_AA3G283400

Regulon: AALP_AA8G474400 targets
